NAD metabolism in Lactobacillus delbrueckii subsp delbrueckii DSM 20074
Subsystem of AGORA2 Lactobacillus delbrueckii subsp delbrueckii DSM 20074, a genome-scale metabolic model of Lactobacillus delbrueckii subsp delbrueckii DSM 20074, version 2.01. It holds 7 reactions and 5 genes.
Reactions are grouped by the subsystem they have in other AGORA2 strains.

1. NAD Kinase, EC 2.7.1.23
   ATP + Nicotinamide adenine dinucleotide -> ADP + proton + Nicotinamide adenine dinucleotide phosphate  (cytoplasm)
   Genes: Lactobacillus_delbrueckii_subsp_delbrueckii_DSM_20074.RAST.CDS.105

2. NAD kinase (dTTP), EC 2.7.1.23
   dTTP + Nicotinamide adenine dinucleotide -> dTDP + proton + Nicotinamide adenine dinucleotide phosphate  (cytoplasm)
   Genes: Lactobacillus_delbrueckii_subsp_delbrueckii_DSM_20074.RAST.CDS.105

3. nicotinamidase, EC 3.5.1.19
   Water + Nicotinamide -> Nicotinate + Ammonium  (cytoplasm)
   Genes: Lactobacillus_delbrueckii_subsp_delbrueckii_DSM_20074.RAST.CDS.1824

4. NAPRTase, EC 2.4.2.11
   proton + Nicotinate + 5-Phospho-alpha-D-ribose 1-diphosphate -> Nicotinate D-ribonucleotide + Diphosphate  (cytoplasm)
   Genes: Lactobacillus_delbrueckii_subsp_delbrueckii_DSM_20074.RAST.CDS.1823

5. Nicotinate-Nucleotide Adenylyltransferase, EC 2.7.7.1, 2.7.7.18
   ATP + proton + Nicotinate D-ribonucleotide -> Deamino-NAD+ + Diphosphate  (cytoplasm)
   Genes: Lactobacillus_delbrueckii_subsp_delbrueckii_DSM_20074.RAST.CDS.935

6. NAD synthase (nh3), EC 6.3.1.5, 6.3.5.1
   ATP + Deamino-NAD+ + Ammonium -> AMP + proton + Nicotinamide adenine dinucleotide + Diphosphate  (cytoplasm)
   Genes: Lactobacillus_delbrueckii_subsp_delbrueckii_DSM_20074.RAST.CDS.1942

7. Nicotinate-nucleotide dimethylbenzimidazole phosphoribosyltransferase, EC 2.4.2.21
   5,6-Dimethylbenzimidazole + Nicotinate D-ribonucleotide -> N1-(5-Phospho-alpha-D-ribosyl)-5,6-dimethylbenzimidazole + proton + Nicotinate  (cytoplasm)